Mycolic acid biosynthesis in Allosaccharopolyspora coralli

Class: Lipid metabolism. Proteins placed by automatic annotation (unreviewed entries).

Member: enoyl-[acyl-carrier-protein] reductase (NADH) (EC 1.3.1.9). Genes: fabI (GIY23_10485, A0A5Q3Q7T7)
  a 2,3-saturated acyl-[ACP] + NAD(+) = a (2E)-enoyl-[ACP] + NADH + H(+) [RHEA:10240]
